Pathway: Quorum sensing - Kineothrix sedimenti
KEGG pathway ksi02024
Organism: Kineothrix sedimenti (Prokaryotes > Bacteria > Clostridia > Kineothrix)
The steps and any description are KEGG's general ones. This genome's genes are matched to them by orthology.
Only part of this genome's gene assignments is listed here.
Class: Cellular Processes > Cellular community - prokaryotes

Quorum sensing (QS) is a regulatory system that allows bacteria to share information about cell density and adjust gene expression accordingly. All QS bacteria produce and release chemical signal molecules called autoinducers (AIs) that increase in concentration as a function of cell density. The most commonly studied AIs belong to one of the following three categories: acylated homoserine lactones, also referred to as AI-1, used by Gram-negative bacteria; peptide signals, used by Gram-positive bacteria; and AI-2, used by both Gram-negative and Gram-positive bacteria. QS can be divided into at least 4 steps: production of AIs by the bacterial cell; release of AIs, either actively or passively, into the surrounding environment; recognition of AIs by specific receptors; and leading to changes in gene regulation once they exceed a threshold concentration. The processes controlled by QS include virulence, competence, conjugation, antibiotic production, motility, sporulation, and biofilm formation.

Interactions and regulation (reference wiring, genes placed by orthology):
- V6984_08690 [agrA] induces expression of V6984_08690 [agrA].

Genes:
- trpE (V6984_17125): anthranilate synthase component I [K01657; EC 4.1.3.27]
- V6984_00920: dipeptide ABC transporter ATP-binding protein [K02032]
- V6984_21990: ABC transporter substrate-binding protein [K02035]
- secA (V6984_04990): preprotein translocase subunit SecA [K03070; EC 7.4.2.8]
- secE (V6984_04015): preprotein translocase subunit SecE [K03073]
- secG (V6984_13235): preprotein translocase subunit SecG [K03075]
- secY (V6984_04485): preprotein translocase subunit SecY [K03076]
- ffh (V6984_12740): signal recognition particle subunit SRP54 [K03106; EC 3.6.5.4]
- ftsY (V6984_12770): fused signal recognition particle receptor [K03110]
- yajC (V6984_13370): preprotein translocase subunit YajC [K03210]
- V6984_08690: response regulator [K07707]
- ribD (V6984_06530): diaminohydroxyphosphoribosylaminopyrimidine deaminase / 5-amino-6-(5-phosphoribosylamino)uracil reductase [K11752; EC 3.5.4.26, 1.1.1.193]
- secD (V6984_14495): SecD/SecF fusion protein [K12257]
